DTDP-L-rhamnose biosynthesis in Paraprevotella clara YIT 11840

Class: Carbohydrate biosynthesis. Proteins placed by automatic annotation (unreviewed entries).

Member: dTDP-4-dehydrorhamnose 3,5-epimerase (EC 5.1.3.13). Genes: HMPREF9441_03485 (G5SVR8)
  dTDP-4-dehydro-6-deoxy-alpha-D-glucose = dTDP-4-dehydro-beta-L-rhamnose [RHEA:16969]
Member: dTDP-4-dehydrorhamnose reductase (EC 1.1.1.133). Genes: HMPREF9441_01424 (G5SPY9)
  dTDP-beta-L-rhamnose + NADP(+) = dTDP-4-dehydro-beta-L-rhamnose + NADPH + H(+) [RHEA:21796]
